MapMan bin: Lipid metabolism > glycerolipid biosynthesis > phosphatidylglycerol > phosphatidylglycerophosphate synthase (PGPS)
Species: Brachypodium distachyon
Database: MapMan bin assignment (PLAZA 5.0)
Identifier: 5.2.7.2
Parent bin: Lipid metabolism > glycerolipid biosynthesis > phosphatidylglycerol

Genes assigned to this bin (1):
- LOC100841265 (cardiolipin synthase (CMP-forming), mitochondrial)
